A KEGG organism pathway
Organism: Dasypus novemcinctus (nine-banded armadillo) (Eukaryotes > Animals > Mammals > other Eutheria)
The steps and any description are KEGG's general ones. This genome's genes are matched to them by orthology.

## Interactions and regulation (reference wiring, genes placed by orthology)
- Key: -> activation, -| inhibition, => induced expression, =| repressed expression, --- binding, -+- dissociation, ..> indirect effect, -/- lost interaction, ... state change.
- AMFR -> the complex of RPS27A group (RPS27A, UBB, UBC, 101430401 [RP-L40e], 101433896 [RP-L40e], 101434452 [RP-L40e], 101435506 [RP-L40e], 111759830 [RP-L40e], 101429945 [RP-S27Ae], 101412320 [UBB_C], 101425186 [UBB_C]) + MFN1 group (MFN1, MFN2, RHOT1, TOMM70) (ubiquitination)
- SMURF1/SMURF2 -> the complex of RPS27A group + MFN1 group (ubiquitination)
- TRAF2 -> the complex of RPS27A group + MFN1 group (ubiquitination)
- AMBRA1 -> PINK1; HUWE1
- PINK1 -> BCL2L1 (phosphorylation)
- BCL2L1 -| PGAM5
- PGAM5 -| FUNDC1 (dephosphorylation)
- FUNDC1 --- GABARAPL2 group (GABARAPL2, GABARAP, GABARAPL1, MAP1LC3B, MAP1LC3A, 101423479 [MAP1LC])
- HUWE1 -> the complex of RPS27A group + MFN1 group (ubiquitination)
- the complex of PINK1 + TOMM40/TOMM40L + TOMM70 + TOMM20/TOMM20L + TOMM7 -> SIAH1; ARIH1; BECN1
- the complex of PINK1 + TOMM40/TOMM40L + TOMM70 + TOMM20/TOMM20L + TOMM7 -> PRKN (phosphorylation)
- ARIH1 -> the complex of RPS27A group + MFN1 group (ubiquitination)
- SIAH1 -> the complex of RPS27A group + MFN1 group (ubiquitination)
- PRKN -> the complex of RPS27A group + MFN1 group (ubiquitination)
- PRKN -| MFN2
- MFN2 --- OPA1
- MUL1 -> the complex of RPS27A group + MFN1 group (ubiquitination)
- TBK1 -> SQSTM1; CALCOCO2; OPTN (phosphorylation)
- CALCOCO2 --- GABARAPL2 group
- SQSTM1 --- GABARAPL2 group
- OPTN --- GABARAPL2 group
- USP8 -> PRKN
- USP15 -| MFN1 group
- MFN1 group --- TAX1BP1; SQSTM1; CALCOCO2; OPTN; NBR1
- TAX1BP1 --- GABARAPL2 group
- NBR1 --- GABARAPL2 group
- USP30 -| MFN1 group
- CSNK2A1/CSNK2A2/CSNK2B -| FUNDC1 (phosphorylation)
- SRC -| FUNDC1 (phosphorylation)
- ULK1 -> FUNDC1; BNIP3; BNIP3L (phosphorylation)
- BNIP3L --- GABARAPL2 group
- BNIP3 --- GABARAPL2 group
- EIF2AK3 phosphorylates EIF2S1
- EIF2S1 -> ATF4/101410879 [ATF4]
- ATF4/101410879 [ATF4] => PRKN
- HRAS group (HRAS, KRAS, NRAS, MRAS, RRAS, RRAS2, 101414240 [NRAS]) -> HIF1A (indirect effect)
- HIF1A => BNIP3; BNIP3L
- MAPK10/MAPK8/MAPK9 -> JUN (phosphorylation)
- RELA =| BNIP3
- BCL2L13 --- GABARAPL2 group
- MUL1 --- GABARAPL2 group
- SAMM50 --- GABARAPL2 group
- PHB2 --- GABARAPL2 group
- NLRX1 --- GABARAPL2 group
- MTX2/MTX1/MTX3 --- GABARAPL2 group
- SP1 => BNIP3L
- TP53 => BNIP3L
- RABGEF1 -> RAB5A group (RAB5A, RAB5B, RAB5C, 101447878 [RAB5B])
- the complex of MON1B/MON1A + CCZ1 -> RAB7A/RAB7B/101447902 [RAB7A]
- PRKN -> MITF; TFEB; TFE3 (indirect effect)
- FIS1 -> TBC1D15/TBC1D17
- TBC1D15/TBC1D17 -> RAB7A/RAB7B/101447902 [RAB7A]

## Genes
- HRAS (101419480): GTPase HRas isoform X1 [K02833]
- 101430401: ubiquitin-large subunit ribosomal protein L40e [K02927]
- 101433896: ubiquitin-large subunit ribosomal protein L40e [K02927]
- 101434452: ubiquitin-large subunit ribosomal protein L40e [K02927]
- 101435506: ubiquitin-large subunit ribosomal protein L40e [K02927]
- 111759830: ubiquitin-large subunit ribosomal protein L40e [K02927]
- 101429945: ubiquitin-small subunit ribosomal protein S27Ae [K02977]
- RPS27A (101434303): ubiquitin-40S ribosomal protein S27a [K02977]
- CSNK2A1 (101413366): casein kinase II subunit alpha [K03097; EC 2.7.11.1]
- CSNK2A2 (101423354): casein kinase II subunit alpha' [K03097; EC 2.7.11.1]
- CSNK2B (101438650): casein kinase II subunit beta [K03115]
- TRAF2 (101412100): TNF receptor-associated factor 2 [K03173; EC 2.3.2.27]
- EIF2S1 (101421250): eukaryotic translation initiation factor 2 subunit 1 [K03237]
- 101410879: cyclic AMP-dependent transcription factor ATF-4-like [K04374]
- ATF4 (101410933): cyclic AMP-dependent transcription factor ATF-4 [K04374]
- MAPK10 (101416102): mitogen-activated protein kinase 10 isoform X1 [K04440; EC 2.7.11.24]
- MAPK8 (101421932): mitogen-activated protein kinase 8 isoform X1 [K04440; EC 2.7.11.24]
- MAPK9 (101423710): mitogen-activated protein kinase 9 [K04440; EC 2.7.11.24]
- JUN (101412001): transcription factor AP-1 [K04448]
- TP53 (101416069): cellular tumor antigen p53 [K04451]
- SIAH1 (101422302): E3 ubiquitin-protein ligase SIAH1 isoform X1 [K04506; EC 2.3.2.27]
- PRKN (101440790): E3 ubiquitin-protein ligase parkin [K04556; EC 2.3.2.31]
- BCL2L1 (101427892): bcl-2-like protein 1 isoform X1 [K04570]
- SMURF1 (101439273): E3 ubiquitin-protein ligase SMURF1 [K04678; EC 2.3.2.26]
- SMURF2 (101439956): E3 ubiquitin-protein ligase SMURF2 isoform X1 [K04678; EC 2.3.2.26]
- SP1 (101441960): transcription factor Sp1 isoform X1 [K04684]
- RELA (101417885): transcription factor p65 [K04735]
- TBK1 (101429820): serine/threonine-protein kinase TBK1 [K05410; EC 2.7.11.10]
- PINK1 (101424899): serine/threonine-protein kinase PINK1, mitochondrial [K05688; EC 2.7.11.1]
- SRC (101426457): proto-oncogene tyrosine-protein kinase Src [K05704; EC 2.7.10.2]
- MFN2 (101423208): mitofusin-2 [K06030; EC 3.6.5.-]
- SAMM50 (101444126): outer membrane protein insertion porin family [K07277]
- KRAS (101412233): GTPase KRas isoform X4 [K07827]
- 101414240: LOW QUALITY PROTEIN: GTPase NRas-like [K07828]
- NRAS (101430817): GTPase NRas [K07828]
- RRAS (101424874): ras-related protein R-Ras [K07829]
- RRAS2 (101441858): ras-related protein R-Ras2 isoform X1 [K07830]
- MRAS (101430180): ras-related protein M-Ras [K07831]
- RHOT1 (101434546): mitochondrial Rho GTPase 1 [K07870; EC 3.6.5.-]
- RAB5A (101424456): ras-related protein Rab-5A [K07887]
- RAB5B (101415602): ras-related protein Rab-5B [K07888]
- 101447878: LOW QUALITY PROTEIN: ras-related protein Rab-5B [K07888]
- RAB5C (101440834): ras-related protein Rab-5C [K07889]
- RAB7A (101439272): ras-related protein Rab-7a [K07897; EC 3.6.5.2]
- 101447902: Ras-related protein Rab-7A [K07897; EC 3.6.5.2]
- RAB7B (101428677): ras-related protein Rab-7b [K07898]
- HIF1A (101443806): hypoxia-inducible factor 1-alpha isoform X1 [K08268]
- BECN1 (101434817): beclin-1 [K08334]
- GABARAPL2 (101412295): gamma-aminobutyric acid receptor-associated protein-like 2 [K08341]
- GABARAP (101413928): gamma-aminobutyric acid receptor-associated protein [K08341]
- GABARAPL1 (101420020): gamma-aminobutyric acid receptor-associated protein-like 1 [K08341]
- 101412320: ubiquitin B/C [K08770]
- UBC (101415901): polyubiquitin-C [K08770]
- 101425186: ubiquitin B/C [K08770]
- UBB (101432131): polyubiquitin-B [K08770]
- EIF2AK3 (101414351): eukaryotic translation initiation factor 2-alpha kinase 3 isoform X3 [K08860; EC 2.7.11.1]
- TFE3 (101440616): transcription factor E3 [K09105]
- FOXO3 (101419568): forkhead box protein O3 [K09408]
- MITF (101442813): microphthalmia-associated transcription factor isoform X1 [K09455]
- MAP1LC3B (101411580): microtubule-associated proteins 1A/1B light chain 3B [K10435]
- 101423479: microtubule-associated proteins 1A/1B light chain 3B [K10435]
- MAP1LC3A (101432515): microtubule-associated proteins 1A/1B light chain 3A [K10435]
- HUWE1 (101425406): LOW QUALITY PROTEIN: E3 ubiquitin-protein ligase HUWE1 [K10592; EC 2.3.2.26]
- AMFR (101427401): E3 ubiquitin-protein ligase AMFR [K10636; EC 2.3.2.36]
- TOMM40 (101413138): mitochondrial import receptor subunit TOM40 [K11518]
- TOMM40L (101445664): mitochondrial import receptor subunit TOM40 [K11518]
- USP8 (101432361): ubiquitin carboxyl-terminal hydrolase 8 [K11839; EC 3.4.19.12]
- USP30 (101424560): ubiquitin carboxyl-terminal hydrolase 30 isoform X1 [K11851; EC 3.4.19.12]
- ARIH1 (101434617): ariadne-1 [K11968; EC 2.3.2.31]
- NLRX1 (101430343): NLR family member X1 [K12653]
- VCP (101411842): transitional endoplasmic reticulum ATPase [K13525]
- SQSTM1 (101413958): sequestosome-1 isoform X1 [K14381]
- BNIP3 (105746695): BCL2/adenovirus E1B 19 kDa protein-interacting protein 3-like [K15464]
- BNIP3L (101415890): BCL2/adenovirus E1B 19 kDa protein-interacting protein 3-like isoform X1 [K15465]
- BCL2L13 (101436418): Bcl-2-like protein 13 [K15485]
- TFEB (101412931): LOW QUALITY PROTEIN: transcription factor EB [K15590]
- PGAM5 (101416668): serine/threonine-protein phosphatase PGAM5, mitochondrial isoform X1 [K15637; EC 3.1.3.16]
- MUL1 (101422846): E3 ubiquitin-protein ligase MUL1 [K15688; EC 2.3.2.27]
- OPA1 (101418179): optic atrophy protein 1 [K17079; EC 3.6.5.5]
- PHB2 (101437179): prohibitin 2 [K17081]
- TOMM70 (101414682): mitochondrial import receptor subunit TOM70 [K17768]
- TOMM20 (101425631): mitochondrial import receptor subunit TOM20 [K17770]
- TOMM20L (101434246): mitochondrial import receptor subunit TOM20 [K17770]
- TOMM7 (111764828): mitochondrial import receptor subunit TOM7 homolog [K17771]
- MTX2 (101418895): metaxin [K17776]
- MTX1 (101425721): metaxin [K17776]
- MTX3 (101431355): metaxin [K17776]
- ATG9A (101421896): autophagy-related protein 9A [K17907]
- ATG9B (101434155): autophagy-related protein 9B [K17907]
- FIS1 (101446419): mitochondrial fission 1 protein [K17969]
- AMBRA1 (101416247): activating molecule in BECN1-regulated autophagy protein 1 isoform X1 [K17985]
- FUNDC1 (101443341): FUN14 domain-containing protein 1 [K17986]
- NBR1 (101428675): next to BRCA1 gene 1 protein isoform X4 [K17987]
- TBC1D17 (101420637): TBC1 domain family member 17 [K19945]
- OPTN (101418689): optineurin isoform X1 [K19946]
- RABGEF1 (101414016): rab5 GDP/GTP exchange factor isoform X1 [K20131]
- TBC1D15 (101412063): TBC1 domain family member 15 isoform X1 [K20168]
- MON1B (101434770): vacuolar fusion protein MON1 homolog B [K20195]
- MON1A (101437073): vacuolar fusion protein MON1 homolog A isoform X2 [K20195]
- USP15 (101438210): ubiquitin carboxyl-terminal hydrolase 15 [K21343; EC 3.4.19.12]
- TAX1BP1 (101417900): tax1-binding protein 1 isoform X2 [K21347]
- CALCOCO2 (101416523): calcium-binding and coiled-coil domain-containing protein 2 [K21348]
- MFN1 (101441317): mitofusin-1 isoform X1 [K21356; EC 3.6.5.-]
- ULK1 (101423988): serine/threonine-protein kinase ULK1 [K21357; EC 2.7.11.1]
- CCZ1 (101426847): vacuolar fusion protein CCZ1 homolog isoform X1 [K27045]

The pathway described above: Mitophagy - animal - Dasypus novemcinctus (nine-banded armadillo)
KEGG pathway dnm04137
Class: Cellular Processes > Transport and catabolism

Mitochondria act as the energy powerhouse of the cell, and are essential for eukaryotic cells to grow and function normally. However, deleterious byproducts of oxidative phosphorylation process called reactive oxidative species (ROS) lead to mitochondrial dysfunction. If the damage is too excessive to be repaired, such mitochondria are selectively recognized and targeted for degradation by a specific mode of autophagy, termed mitophagy. The loss of the mitochondrial membrane potential can induce mitophagy, involving the kinase PINK1 and the E3 ligase Parkin. PINK1 serves as the sensor for the mitochondrial depolarization and recruits Parkin, followed by ubiquitin-dependent recruitment of mitophagy receptors. There are also several PINK1/Parkin-independent mitophagy pathways, in which a group of LIR-containing receptors are required in response to different stimuli. Mitophagy contributes to the maintenance of a healthy mitochondrial network and the prevention of programmed cell death.
